A KEGG organism pathway
Organism: Sorex araneus (European shrew) (Eukaryotes > Animals > Mammals > Eulipotyphla)
Projected from a reference pathway through KEGG orthologs, so not all of it need apply to this organism.

Interactions and regulation (reference wiring, genes placed by orthology):
* Key: -> activation, -| inhibition, => induced expression, =| repressed expression, --- binding, -+- dissociation, ..> indirect effect, -/- lost interaction, ... state change.
* Methanearsonous acid -| SDHA group (SDHA, SDHB, SDHC, SDHD); 101546155 [COX4] group (101546155 [COX4], 101537037 [COX4], 101551395 [COX5A], 101540298 [COX5B], 101551148 [COX6A], 101543393 [COX6A], 101556738 [COX6B], 101543526 [COX6B], 101555790 [COX7A], 101551390 [COX7A], 101541919 [COX7A], 101551046 [COX7B])
* Dimethylarsinous acid -| SDHA group
* Cadmium -| 101555430 [UQCRFS1] group (101555430 [UQCRFS1], 101555423 [CYC1], 101548951 [QCR1], 101545563 [QCR2], 101544373 [QCR2], 101545363 [QCR6], 101558821 [QCR7], 101540389 [QCR8], 101553451 [QCR9], 101539972 [QCR10])
* Cadmium =| SOD1 (indirect effect)
* DDT -| SOD1 (indirect effect)
* Lead -| SOD1; CAT
* Benzo[a]pyrene -> AHR
* AHR => 101550604 [CYP1A1]; 101541021 [CYP1B1]
* 2,3,7,8-Tetrachlorodibenzodioxin -> AHR
* 2,2',4,4'-Tetrabromodiphenyl ether => the complex of NOX4 + 101540075 [CYBA] (indirect effect)
* the complex of NOX4 + 101540075 [CYBA] -> Superoxide
* 4-(N-Nitrosomethylamino)-1-(3-pyridyl)-1-butanone => the complex of 101540075 [CYBA] + NCF1 + NCF2 (indirect effect)
* the complex of 101540075 [CYBA] + NCF1 + NCF2 -> Superoxide
* EGF -> EGFR
* EGFR -> GRB2; PIK3R3 group (PIK3R3, PIK3R1, PIK3R2, PIK3CB, PIK3CA, PIK3CD)
* GRB2 -> SOS1/SOS2
* SOS1/SOS2 -> HRAS/KRAS/NRAS
* HRAS/KRAS/NRAS -> BRAF/RAF1/ARAF; MAPK14 group (MAPK14, MAPK13, MAPK11, MAPK12)
* BRAF/RAF1/ARAF -> MAP2K1/MAP2K2 (phosphorylation)
* MAP2K1/MAP2K2 -> MAPK3/MAPK1/101541587 [ERK] (phosphorylation)
* MAPK3/MAPK1/101541587 [ERK] -> FOS
* MAPK14 group -> FOS
* PIK3R3 group -> RAC1
* PIK3R3 group -> Phosphatidylinositol-3,4,5-trisphosphate
* RAC1 -> the complex of 101540075 [CYBA] + NCF1 + NCF2
* Phosphatidylinositol-3,4,5-trisphosphate -| PTEN (dephosphorylation)
* Phosphatidylinositol-3,4,5-trisphosphate -> AKT1/AKT2/AKT3; PDPK1/101538779 [PDPK1]
* AKT1/AKT2/AKT3 -| FOXO3; BAD (phosphorylation)
* PDPK1/101538779 [PDPK1] -> AKT1/AKT2/AKT3 (phosphorylation)
* HGF -> MET
* MET -> PIK3R3 group; GRB2
* Benzo[a]pyrene => the complex of 101540075 [CYBA] + NCF1 + NCF2 (indirect effect)
* Reactive oxygen species -| PTEN; PTPN1; PTPRJ group (PTPRJ, ACP1, PTPN11, 101543226 [ACP1], 101556236 [PTPN11]); KEAP1
* Reactive oxygen species -> MAP3K5; CHUK/IKBKB/IKBKG; PLD1/PLD2; MAP3K14; HIF1A
* MAP3K5 -> MAP2K4/MAP2K7; MAPK14 group
* MAP2K4/MAP2K7 -> MAPK10/MAPK9/MAPK8 (phosphorylation)
* MAPK10/MAPK9/MAPK8 -> FOS
* PTPN1 -| MET (dephosphorylation)
* PTPRJ group -| SRC; PTK2
* SRC -> ABL1/ABL2
* SRC -> PRKCD (phosphorylation)
* PRKCD -> PRKD3/PRKD1/PRKD2 (phosphorylation)
* PRKD3/PRKD1/PRKD2 -> CHUK/IKBKB/IKBKG
* CHUK/IKBKB/IKBKG phosphorylates NFKBIA
* ABL1/ABL2 -> PRKD3/PRKD1/PRKD2 (phosphorylation)
* MAP3K14 -> RELA/NFKB1
* PLD1/PLD2 -> PRKD3/PRKD1/PRKD2
* KEAP1 -| NFE2L2
* NFE2L2 => NQO1; HMOX1; AKR1A1 group (AKR1A1, 101544324 [AKR1A1], 101551999 [AKR1C3], 101551007 [AKR1C3], 101543981 [AKR1C3], 101555320 [AKR1C3], 101555749 [AKR1C3], 101545704 [AKR1C3])
* the complex of HIF1A + ARNT => VEGFA

Genes:
* AS3MT (101555413): arsenite methyltransferase [K07755; EC 2.1.1.137]
* MGST3 (101548683): microsomal glutathione S-transferase 3 [K00799; EC 2.5.1.18]
* 101545361: glutathione S-transferase [K00799; EC 2.5.1.18]
* 101545806: glutathione S-transferase [K00799; EC 2.5.1.18]
* 101546243: glutathione S-transferase [K00799; EC 2.5.1.18]
* 101546676: glutathione S-transferase [K00799; EC 2.5.1.18]
* 101547102: glutathione S-transferase [K00799; EC 2.5.1.18]
* GSTM3 (101547538): glutathione S-transferase Mu 3 [K00799; EC 2.5.1.18]
* MGST1 (101539867): microsomal glutathione S-transferase 1 [K00799; EC 2.5.1.18]
* 101558495: glutathione S-transferase [K00799; EC 2.5.1.18]
* 101559037: glutathione S-transferase [K00799; EC 2.5.1.18]
* GSTA4 (101559303): glutathione S-transferase A4 [K00799; EC 2.5.1.18]
* 101546536: glutathione S-transferase [K00799; EC 2.5.1.18]
* MGST2 (101548751): microsomal glutathione S-transferase 2 [K00799; EC 2.5.1.18]
* GSTO1 (101552024): glutathione S-transferase omega-1 isoform X3 [K00799; EC 2.5.1.18]
* 101551022: glutathione S-transferase [K00799; EC 2.5.1.18]
* 101557519: glutathione S-transferase [K00799; EC 2.5.1.18]
* 101558058: glutathione S-transferase [K00799; EC 2.5.1.18]
* 101543479: glutathione S-transferase [K00799; EC 2.5.1.18]
* 101543744: glutathione S-transferase [K00799; EC 2.5.1.18]
* 101557248: glutathione S-transferase [K00799; EC 2.5.1.18]
* 101557792: glutathione S-transferase [K00799; EC 2.5.1.18]
* NDUFV1 (101552131): NADH dehydrogenase [ubiquinone] flavoprotein 1, mitochondrial isoform X1 [K03942; EC 7.1.1.2]
* NDUFV2 (101558520): NADH dehydrogenase [ubiquinone] flavoprotein 2, mitochondrial [K03943; EC 7.1.1.2]
* NDUFA2 (101551755): NADH dehydrogenase [ubiquinone] 1 alpha subcomplex subunit 2 [K03946]
* NDUFA3 (101543334): NADH dehydrogenase [ubiquinone] 1 alpha subcomplex subunit 3 [K03947]
* COXFA4 (101544921): cytochrome c oxidase subunit NDUFA4 [K03948]
* 101554385: NADH dehydrogenase [ubiquinone] 1 alpha subcomplex subunit 5-like isoform X1 [K03949]
* NDUFA5 (101545904): NADH dehydrogenase [ubiquinone] 1 alpha subcomplex subunit 5 isoform X1 [K03949]
* NDUFA6 (101546024): NADH dehydrogenase [ubiquinone] 1 alpha subcomplex subunit 6 [K03950]
* 105943548: NADH dehydrogenase [ubiquinone] 1 alpha subcomplex subunit 6-like [K03950]
* NDUFA7 (101553539): LOW QUALITY PROTEIN: NADH dehydrogenase [ubiquinone] 1 alpha subcomplex subunit 7 [K03951]
* NDUFA8 (101550865): NADH dehydrogenase [ubiquinone] 1 alpha subcomplex subunit 8 [K03952]
* NDUFA9 (101542674): NADH dehydrogenase [ubiquinone] 1 alpha subcomplex subunit 9, mitochondrial [K03953]
* NDUFA10 (101544570): NADH dehydrogenase [ubiquinone] 1 alpha subcomplex subunit 10, mitochondrial [K03954]
* NDUFAB1 (101552611): acyl carrier protein, mitochondrial [K03955]
* NDUFA11 (101549676): NADH dehydrogenase [ubiquinone] 1 alpha subcomplex subunit 11 [K03956]
* NDUFA11 (101547468): NADH dehydrogenase [ubiquinone] 1 alpha subcomplex subunit 11-like [K03956]
* NDUFA12 (101546611): NADH dehydrogenase [ubiquinone] 1 alpha subcomplex subunit 12 [K11352]
* NDUFA13 (101558634): LOW QUALITY PROTEIN: NADH dehydrogenase [ubiquinone] 1 alpha subcomplex subunit 13 [K11353]
* NDUFB1 (101548133): NADH dehydrogenase [ubiquinone] 1 beta subcomplex subunit 1 [K03957]
* NDUFB2 (101550944): NADH dehydrogenase [ubiquinone] 1 beta subcomplex subunit 2, mitochondrial [K03958]
* NDUFB3 (101542801): NADH dehydrogenase [ubiquinone] 1 beta subcomplex subunit 3 [K03959]
* NDUFB4 (101558498): NADH dehydrogenase [ubiquinone] 1 beta subcomplex subunit 4 [K03960]
* NDUFB5 (101550923): NADH dehydrogenase [ubiquinone] 1 beta subcomplex subunit 5, mitochondrial [K03961]
* 101537479: LOW QUALITY PROTEIN: NADH dehydrogenase [ubiquinone] 1 beta subcomplex subunit 5, mitochondrial-like [K03961]
* NDUFB6 (101542269): NADH dehydrogenase [ubiquinone] 1 beta subcomplex subunit 6 isoform X1 [K03962]
* NDUFB7 (101542877): NADH dehydrogenase [ubiquinone] 1 beta subcomplex subunit 7 [K03963]
* NDUFB8 (101544724): NADH dehydrogenase [ubiquinone] 1 beta subcomplex subunit 8, mitochondrial [K03964]
* NDUFB9 (101556879): NADH dehydrogenase [ubiquinone] 1 beta subcomplex subunit 9 [K03965]
* NDUFB10 (101544144): NADH dehydrogenase [ubiquinone] 1 beta subcomplex subunit 10 [K03966]
* NDUFB11 (101546564): NADH dehydrogenase [ubiquinone] 1 beta subcomplex subunit 11, mitochondrial [K11351]
* NDUFS1 (101550285): NADH-ubiquinone oxidoreductase 75 kDa subunit, mitochondrial isoform X1 [K03934; EC 7.1.1.2]
* NDUFS2 (101558708): NADH dehydrogenase [ubiquinone] iron-sulfur protein 2, mitochondrial [K03935; EC 7.1.1.2]
* NDUFS3 (101550024): NADH dehydrogenase [ubiquinone] iron-sulfur protein 3, mitochondrial [K03936; EC 7.1.1.2]
* NDUFS4 (101552276): NADH dehydrogenase [ubiquinone] iron-sulfur protein 4, mitochondrial [K03937]
* NDUFS5 (101551320): NADH dehydrogenase [ubiquinone] iron-sulfur protein 5 [K03938]
* NDUFS6 (101540006): NADH dehydrogenase [ubiquinone] iron-sulfur protein 6, mitochondrial [K03939]
* 101541168: NADH dehydrogenase [ubiquinone] iron-sulfur protein 6, mitochondrial-like [K03939]
* NDUFS7 (101559074): NADH dehydrogenase [ubiquinone] iron-sulfur protein 7, mitochondrial [K03940; EC 7.1.1.2]
* NDUFS8 (101553637): NADH dehydrogenase [ubiquinone] iron-sulfur protein 8, mitochondrial [K03941; EC 7.1.1.2]
* NDUFC1 (101552172): NADH dehydrogenase [ubiquinone] 1 subunit C1, mitochondrial [K03967]
* NDUFC2 (101538589): NADH dehydrogenase [ubiquinone] 1 subunit C2 [K03968]
* SDHA (101551181): succinate dehydrogenase [ubiquinone] flavoprotein subunit, mitochondrial [K00234; EC 1.3.5.1]
* SDHB (101554907): succinate dehydrogenase [ubiquinone] iron-sulfur subunit, mitochondrial [K00235; EC 1.3.5.1]
* SDHC (101554761): succinate dehydrogenase cytochrome b560 subunit, mitochondrial [K00236]
* SDHD (101538333): succinate dehydrogenase [ubiquinone] cytochrome b small subunit, mitochondrial isoform X1 [K00237]
* 101555430: cytochrome b-c1 complex subunit Rieske, mitochondrial [K00411; EC 7.1.1.8]
* 101555423: cytochrome c1, heme protein, mitochondrial [K00413]
* 101548951: cytochrome b-c1 complex subunit 1, mitochondrial [K00414]
* 101545563: cytochrome b-c1 complex subunit 2, mitochondrial [K00415]
* 101544373: LOW QUALITY PROTEIN: cytochrome b-c1 complex subunit 2, mitochondrial-like [K00415]
* 101545363: cytochrome b-c1 complex subunit 6, mitochondrial [K00416]
* 101558821: cytochrome b-c1 complex subunit 7 [K00417]
* 101540389: cytochrome b-c1 complex subunit 8 [K00418]
* 101553451: cytochrome b-c1 complex subunit 9 [K00419]
* 101539972: cytochrome b-c1 complex subunit 10 [K00420]
* 101546155: uncharacterized protein LOC101546155 [K02263]
* 101537037: cytochrome c oxidase subunit 4 isoform 2, mitochondrial [K02263]
* 101551395: cytochrome c oxidase subunit 5A, mitochondrial [K02264]
* 101540298: cytochrome c oxidase subunit 5B, mitochondrial [K02265]
* 101551148: cytochrome c oxidase subunit 6A2, mitochondrial [K02266]
* 101543393: cytochrome c oxidase subunit 6A1, mitochondrial [K02266]
* 101556738: cytochrome c oxidase subunit 6B2 [K02267]
* 101543526: cytochrome c oxidase subunit 6B1 [K02267]
* 101555790: LOW QUALITY PROTEIN: uncharacterized protein LOC101555790 [K02270]
* 101551390: cytochrome c oxidase subunit 7A2, mitochondrial [K02270]
* 101541919: cytochrome c oxidase subunit 7A1, mitochondrial [K02270]
* 101551046: cytochrome c oxidase subunit 7B, mitochondrial [K02271]
* ATP5F1A (101539577): ATP synthase subunit alpha, mitochondrial isoform X1 [K02132]
* 101544645: LOW QUALITY PROTEIN: ATP synthase subunit alpha, mitochondrial-like [K02132]
* 101538160: LOW QUALITY PROTEIN: ATP synthase subunit alpha, mitochondrial-like [K02132]
* ATP5F1B (101550289): ATP synthase subunit beta, mitochondrial [K02133; EC 7.1.2.2]
* ATP5F1C (101554727): ATP synthase subunit gamma, mitochondrial isoform X1 [K02136]
* ATP5F1D (101538919): ATP synthase subunit delta, mitochondrial [K02134]
* ATP5PB (101553732): ATP synthase F(0) complex subunit B1, mitochondrial [K02127]
* ATP5MC2 (101547279): ATP synthase F(0) complex subunit C2, mitochondrial [K02128]
* ATP5MC1 (101552989): ATP synthase F(0) complex subunit C1, mitochondrial [K02128]
* 101546618: LOW QUALITY PROTEIN: ATP synthase F(0) complex subunit C2, mitochondrial-like [K02128]
* ATP5MC3 (101540173): ATP synthase F(0) complex subunit C3, mitochondrial [K02128]
* ATP5PD (101544721): ATP synthase subunit d, mitochondrial isoform X1 [K02138]
* ATP5PO (101557303): ATP synthase subunit O, mitochondrial [K02137]
* 101543369: ATP synthase subunit O, mitochondrial-like [K02137]
* ATP5PF (101543863): ATP synthase-coupling factor 6, mitochondrial [K02131]
* SOD2 (101537605): superoxide dismutase [Mn], mitochondrial [K04564; EC 1.15.1.1]
* VDAC1 (101557440): voltage-dependent anion-selective channel protein 1 [K05862]
* VDAC2 (101553627): voltage-dependent anion-selective channel protein 2 isoform X1 [K15040]
* VDAC3 (101539505): voltage-dependent anion-selective channel protein 3 isoform X1 [K15041]
* SLC25A5 (101553449): ADP/ATP translocase 2 [K05863]
* SLC25A4 (101538265): ADP/ATP translocase 1 [K05863]
* SLC25A31 (101554026): ADP/ATP translocase 4 [K05863]
* SLC25A6 (101543714): solute carrier family 25 (mitochondrial adenine nucleotide translocator), member 4/5/6/31 [K05863]
* PPIF (101538826): peptidyl-prolyl cis-trans isomerase F, mitochondrial [K09565; EC 5.2.1.8]
* SOD1 (101540260): superoxide dismutase [Cu-Zn] [K04565; EC 1.15.1.1]
* CAT (101538893): catalase [K03781; EC 1.11.1.6]
* SLC26A1 (105943317): sulfate anion transporter 1 [K14700]
* SLC26A2 (101544308): sulfate transporter [K14701]
* SLC26A6 (101539180): solute carrier family 26 member 6 [K14704]
* SLC26A9 (101543577): solute carrier family 26 member 9 [K14706]
* 101544097: cytochrome P450 1A2 [K07409; EC 1.14.14.1]
* 101547636: cytochrome P450 2F5 [K07416; EC 1.14.14.1]
* 101550604: cytochrome P450 1A1 [K07408; EC 1.14.14.1]
* 101541021: cytochrome P450 1B1 [K07410; EC 1.14.14.1]
* EPHX1 (101537100): epoxide hydrolase 1 [K01253; EC 3.3.2.9]
* EPHX2 (101555407): LOW QUALITY PROTEIN: bifunctional epoxide hydrolase 2 [K08726; EC 3.3.2.10, 3.1.3.76]
* EPHX3 (101543845): epoxide hydrolase 3 [K22368; EC 3.3.2.10]
* EPHX4 (101549328): epoxide hydrolase 4 [K22369; EC 3.3.-.-]
* AKR1A1 (101549063): alcohol dehydrogenase [NADP(+)] [K00002; EC 1.1.1.2]
* 101544324: alcohol dehydrogenase [NADP(+)]-like [K00002; EC 1.1.1.2]
* 101551999: prostaglandin-E(2) 9-reductase-like [K04119; EC 1.1.1.51, 1.1.1.188, 1.1.1.213, 1.1.1.357]
* 101551007: prostaglandin-E(2) 9-reductase-like [K04119; EC 1.1.1.51, 1.1.1.188, 1.1.1.213, 1.1.1.357]
* 101543981: prostaglandin-E(2) 9-reductase-like [K04119; EC 1.1.1.51, 1.1.1.188, 1.1.1.213, 1.1.1.357]
* 101555320: prostaglandin-E(2) 9-reductase-like isoform X1 [K04119; EC 1.1.1.51, 1.1.1.188, 1.1.1.213, 1.1.1.357]
* 101555749: prostaglandin-E(2) 9-reductase-like isoform X1 [K04119; EC 1.1.1.51, 1.1.1.188, 1.1.1.213, 1.1.1.357]
* 101545704: aldo-keto reductase family 1 member C23-like protein [K04119; EC 1.1.1.51, 1.1.1.188, 1.1.1.213, 1.1.1.357]
* NQO1 (101542092): NAD(P)H dehydrogenase [quinone] 1 [K00355; EC 1.6.5.2]
* CBR1 (101540843): carbonyl reductase [NADPH] 1 [K00079; EC 1.1.1.184, 1.1.1.189, 1.1.1.197]
* AHR (101556409): aryl hydrocarbon receptor [K09093]
* LPO (101554475): lactoperoxidase [K12550; EC 1.11.1.7]
* NOX4 (101558724): NADPH oxidase 4 [K21423; EC 1.6.3.-]
* 101540075: cytochrome b-245 light chain [K08009]
* NCF1 (101546517): neutrophil cytosol factor 1 [K08011]
* NCF2 (101547168): neutrophil cytosol factor 2 [K08010]
* EGF (101541792): pro-epidermal growth factor [K04357]
* EGFR (101552863): epidermal growth factor receptor [K04361; EC 2.7.10.1]
* HGF (101546946): hepatocyte growth factor isoform X1 [K05460]
* MET (101552331): hepatocyte growth factor receptor isoform X1 [K05099; EC 2.7.10.1]
* GRB2 (101544020): growth factor receptor-bound protein 2 isoform X1 [K04364]
* SOS1 (101550972): LOW QUALITY PROTEIN: son of sevenless homolog 1 [K03099]
* SOS2 (101555769): son of sevenless homolog 2 isoform X1 [K03099]
* HRAS (101546777): GTPase HRas [K02833]
* KRAS (101557531): GTPase KRas isoform X1 [K07827]
* NRAS (101559343): GTPase NRas [K07828]
* ARAF (101554406): serine/threonine-protein kinase A-Raf [K08845; EC 2.7.11.1]
* BRAF (101550676): serine/threonine-protein kinase B-raf [K04365; EC 2.7.11.1]
* RAF1 (101545329): RAF proto-oncogene serine/threonine-protein kinase isoform X1 [K04366; EC 2.7.11.1]
* MAP2K1 (101550720): dual specificity mitogen-activated protein kinase kinase 1 [K04368; EC 2.7.12.2]
* MAP2K2 (101555057): dual specificity mitogen-activated protein kinase kinase 2 [K04369; EC 2.7.12.2]
* MAPK3 (101559341): mitogen-activated protein kinase 3 isoform X1 [K04371; EC 2.7.11.24]
* 101541587: mitogen-activated protein kinase 1-like [K04371; EC 2.7.11.24]
* MAPK1 (101545848): mitogen-activated protein kinase 1 isoform X1 [K04371; EC 2.7.11.24]
* MAP3K5 (101547499): mitogen-activated protein kinase kinase kinase 5 [K04426; EC 2.7.11.25]
* MAP2K4 (101542924): dual specificity mitogen-activated protein kinase kinase 4 [K04430; EC 2.7.12.2]
* MAP2K7 (101554595): dual specificity mitogen-activated protein kinase kinase 7 isoform X1 [K04431; EC 2.7.12.2]
* MAPK10 (101538553): mitogen-activated protein kinase 10 isoform X1 [K04440; EC 2.7.11.24]
* MAPK9 (101556557): mitogen-activated protein kinase 9 isoform X1 [K04440; EC 2.7.11.24]
* MAPK8 (101556063): mitogen-activated protein kinase 8 isoform X1 [K04440; EC 2.7.11.24]
* MAPK14 (101536977): mitogen-activated protein kinase 14 isoform X1 [K04441; EC 2.7.11.24]
* MAPK13 (101537598): mitogen-activated protein kinase 13 [K04441; EC 2.7.11.24]
* MAPK11 (101554044): mitogen-activated protein kinase 11 [K04441; EC 2.7.11.24]
* MAPK12 (101545321): mitogen-activated protein kinase 12 [K04441; EC 2.7.11.24]
* FOS (101545059): proto-oncogene c-Fos isoform X1 [K04379]
* PIK3R3 (101547106): phosphatidylinositol 3-kinase regulatory subunit gamma isoform X1 [K02649]
* PIK3R1 (101541868): phosphatidylinositol 3-kinase regulatory subunit alpha isoform X1 [K02649]
* PIK3R2 (101540938): phosphatidylinositol 3-kinase regulatory subunit beta [K02649]
* PIK3CB (101542917): phosphatidylinositol 4,5-bisphosphate 3-kinase catalytic subunit beta isoform isoform X1 [K00922; EC 2.7.1.153]
* PIK3CA (101556597): phosphatidylinositol 4,5-bisphosphate 3-kinase catalytic subunit alpha isoform [K00922; EC 2.7.1.153]
* PIK3CD (101548304): phosphatidylinositol 4,5-bisphosphate 3-kinase catalytic subunit delta isoform [K00922; EC 2.7.1.153]
* RAC1 (101557373): ras-related C3 botulinum toxin substrate 1 [K04392]
* PDPK1 (101540891): 3-phosphoinositide-dependent protein kinase 1 [K06276; EC 2.7.11.1]
* 101538779: 3-phosphoinositide-dependent protein kinase 1-like [K06276; EC 2.7.11.1]
* AKT1 (101543096): RAC-alpha serine/threonine-protein kinase isoform X1 [K04456; EC 2.7.11.1]
* AKT2 (101559009): RAC-beta serine/threonine-protein kinase isoform X2 [K04456; EC 2.7.11.1]
* AKT3 (101543371): RAC-gamma serine/threonine-protein kinase isoform X1 [K04456; EC 2.7.11.1]
* FOXO3 (101556693): forkhead box protein O3 isoform X1 [K09408]
* BAD (101549930): bcl2-associated agonist of cell death [K02158]
* PTPN1 (101553726): tyrosine-protein phosphatase non-receptor type 1 [K05696; EC 3.1.3.48]
* PTEN (101558235): phosphatidylinositol 3,4,5-trisphosphate 3-phosphatase and dual-specificity protein phosphatase PTEN [K01110; EC 3.1.3.16, 3.1.3.48, 3.1.3.67]
* CHUK (101538389): inhibitor of nuclear factor kappa-B kinase subunit alpha [K04467; EC 2.7.11.10]
* IKBKB (101540472): inhibitor of nuclear factor kappa-B kinase subunit beta [K07209; EC 2.7.11.10]
* IKBKG (101536840): NF-kappa-B essential modulator isoform X1 [K07210]
* NFKBIA (101556810): NF-kappa-B inhibitor alpha [K04734]
* RELA (101543163): transcription factor p65 [K04735]
* NFKB1 (101549580): nuclear factor NF-kappa-B p105 subunit [K02580]
* PRKCD (101547708): protein kinase C delta type isoform X1 [K06068; EC 2.7.11.13]
* PTPRJ (101557473): receptor-type tyrosine-protein phosphatase eta [K05698; EC 3.1.3.48]
* ACP1 (101556194): low molecular weight phosphotyrosine protein phosphatase [K14394; EC 3.1.3.2, 3.1.3.48]
* 101543226: LOW QUALITY PROTEIN: low molecular weight phosphotyrosine protein phosphatase-like [K14394; EC 3.1.3.2, 3.1.3.48]
* 101556236: tyrosine-protein phosphatase non-receptor type 11 [K07293; EC 3.1.3.48]
* PTPN11 (101552022): tyrosine-protein phosphatase non-receptor type 11 [K07293; EC 3.1.3.48]
* SRC (101559065): proto-oncogene tyrosine-protein kinase Src isoform X2 [K05704; EC 2.7.10.2]
* ABL1 (101539877): tyrosine-protein kinase ABL1 [K06619; EC 2.7.10.2]
* ABL2 (101553006): Abelson tyrosine-protein kinase 2 [K08887; EC 2.7.10.2]
* PRKD3 (101552210): serine/threonine-protein kinase D3 [K06070; EC 2.7.11.13]
* PRKD1 (101554512): serine/threonine-protein kinase D1 [K06070; EC 2.7.11.13]
* PRKD2 (101556065): serine/threonine-protein kinase D2 isoform X1 [K06070; EC 2.7.11.13]
* PTK2 (101540332): focal adhesion kinase 1 [K05725; EC 2.7.10.2]
* PLD1 (101538228): phospholipase D1 isoform X1 [K01115; EC 3.1.4.4]
* PLD2 (101550489): phospholipase D2 isoform X1 [K01115; EC 3.1.4.4]
* MAP3K14 (101549152): mitogen-activated protein kinase kinase kinase 14 [K04466; EC 2.7.11.25]
* HIF1A (101538909): hypoxia-inducible factor 1-alpha isoform X1 [K08268]
* ARNT (101553552): aryl hydrocarbon receptor nuclear translocator [K09097]
* VEGFA (101548477): vascular endothelial growth factor A isoform X3 [K05448]
* KEAP1 (101540674): kelch-like ECH-associated protein 1 [K10456]
* NFE2L2 (101542637): nuclear factor erythroid 2-related factor 2 isoform X1 [K05638]
* HMOX1 (101552548): heme oxygenase 1 [K00510; EC 1.14.14.18]

Compounds on the reference map, across all species:
H2O; NAD+; NADPH; NADP+; Oxygen; S-Adenosyl-L-methionine; S-Adenosyl-L-homocysteine; Iron; Hydrogen peroxide; Glutathione; Copper; Acetaldehyde; Glutathione disulfide; Phenol; Nickel; Ethanol; p-Benzoquinone; Hydroquinone; Superoxide; Estradiol-17beta; Benzene; Cadmium; Benzene oxide; p-Benzosemiquinone; Pentachlorophenol; Benzene-1,2,4-triol; Tetrachlorohydroquinone; N-Hydroxy-4-aminobiphenyl; DDT; 2-Hydroxyestradiol; Semiquinone; Phosphatidylinositol-3,4,5-trisphosphate; Chromium; Arsenic; Lead; Methylarsonate; Methanearsonous acid; Cacodylate; Benzo[a]pyrene; 2,3,7,8-Tetrachlorodibenzodioxin; 4-Aminobiphenyl; 4-Hydroxy-17beta-estradiol; Benzo[a]pyrene-7,8-oxide; Benzo[a]pyrene-7,8-dihydrodiol; 2-Amino-1-methyl-6-phenylimidazo[4,5-b]pyridine; 4-(N-Nitrosomethylamino)-1-(3-pyridyl)-1-butanone; Hydroxyl radical; 2,2',4,4'-Tetrabromodiphenyl ether; Chloranil; Cobalt; Dimethylarsinous acid; 4-Nitrosobiphenyl; Hydronitroxide radical; Benzo[a]pyrene-7,8-diol; Benzo[a]pyrene-7,8-dione; 17beta-Estradiol-2,3-quinone; Reactive oxygen species

This pathway is Chemical carcinogenesis - reactive oxygen species - Sorex araneus (European shrew).
KEGG pathway sara05208
Class: Human Diseases > Cancer: overview

It is well established that cancer is a multi-step process which involves initiation, promotion and progression. Chemical carcinogens can alter any of these processes to induce their carcinogenic effects. In the majority of instances, chemical carcinogens, directly or after xenobiotic metabolism, induce DNA damage and act in a 'genotoxic' manner. There is, however, a group of carcinogens that induce cancer via nongenotoxic mechanisms. The biochemical modes of action for nongenotoxic carcinogens are diverse, one example of which is induction of oxidative stress. Trace metals and organic xenobiotics are typical classes of environmental pollutants with prooxidant effects. Trace metals generate reactive oxygen species (ROS) depending on their ability to lose electrons and catalyze Haber Weiss and Fenton reactions. ROS are also generated due to induction of various cytochrome P450 isoenzymes during detoxification of chemical carcinogens. Increased ROS generation often has been linked to DNA damage that can lead to mutations and may, therefore, play an important role in the initiation and progression of multistage carcinogenesis. Besides causing DNA damage, ROS further induce multiple intracellular signaling pathways, notably NF-kappa B, JNK/SAPK/p38, as well as Erk/MAPK. These signaling routes can lead to transcriptional induction of target genes that could promote proliferation or confer apoptosis resistance to exposed cells.

Related pathways:
* Oxidative phosphorylation; Metabolism of xenobiotics by cytochrome P450; MAPK signaling pathway; NF-kappa B signaling pathway; HIF-1 signaling pathway; PI3K-Akt signaling pathway; VEGF signaling pathway; Chemical carcinogenesis - receptor activation; Renal cell carcinoma; Prostate cancer; Bladder cancer; Acute myeloid leukemia; Small cell lung cancer; Non-small cell lung cancer; Breast cancer; Hepatocellular carcinoma
